Organism: Gallus gallus

Inferred computationally, by protein orthology, from the curated human pathway; names of forms and residue numbers follow that pathway's proteins.

Steps (the source gives no order):

(1) Caspase mediated cleavage of alpha-II-Fodrin
Reaction: SPTAN1(1-2472) → SPTAN1(1186-2472) + SPTAN1(1-1185)
Takes place in: cytosol
Catalysed by: Caspase-3, cysteine-type endopeptidase activity (EC 3.4.22.-)
Where:
  Caspase-3 = complex of 2 CASP3(29-175):CASP3(176-277)
  CASP3(29-175):CASP3(176-277) = complex of CASP3(29-175), CASP3(176-277)
PMID: 12655297, 9624143
Follows, from another pathway: Cleavage of Procaspase-3 by the apoptosome

(2) Caspase-mediated cleavage of vimentin at TNLD (429)
Reaction: VIM → VIM(430-466) + VIM(2-429)
Takes place in: cytosol
Catalysed by: active caspase-6, cysteine-type endopeptidase activity (EC 3.4.22.-)
Where:
  active caspase-6 = complex of 2 CASP6(24-179):CASP6(194-293)
  CASP6(24-179):CASP6(194-293) = complex of CASP6(24-179), CASP6(194-293)
PMID: 11423904, 10469173

(3) Caspase-mediated cleavage of gelsolin
Reaction: GSN → GSN(28-403) + GSN(404-782)
Takes place in: cytosol
Catalysed by: Caspase-3, cysteine-type endopeptidase activity (EC 3.4.22.-)
PMID: 9930654, 9323209
Follows, from another pathway: Cleavage of Procaspase-3 by the apoptosome

(4) Caspase-mediated cleavage of alpha adducin
Reaction: ADD1 → ADD1(1-633) + ADD1(634-737)
Takes place in: cytosol
Catalysed by: Caspase-3, cysteine-type endopeptidase activity (EC 3.4.22.-)
PMID: 10823823
Follows, from another pathway: Cleavage of Procaspase-3 by the apoptosome

(5) Caspase-mediated cleavage of plectin-1
Reaction: LOC107050955(1-4684) → LOC107050955(1-2395) + LOC107050955(2396-4684)
Takes place in: cytosol
Catalysed by: active caspase-8, cysteine-type endopeptidase activity (active unit: Caspase-8 dimer) (EC 3.4.22.-)
Where:
  active caspase-8 = complex of 2 Caspase-8 dimer
  Caspase-8 dimer = complex of CASP8(217-374), CASP8(385-479)
PMID: 10891503
Follows, from another pathway: Caspase-8 processing within TLR4 complex

(6) Caspase mediated cleavage of vimentin at IDVD (259)
Reaction: VIM → VIM(2-259) + VIM(260-466)
Takes place in: cytosol
Catalysed by: active caspase-8, cysteine-type endopeptidase activity (active unit: Caspase-8 dimer) (EC 3.4.22.-)
PMID: 11423904, 10469173
Follows, from another pathway: Caspase-8 processing within TLR4 complex

(7) Caspase-mediated cleavage of Tau
Reaction: MAPT → MAPT(422-758) + MAPT(2-421)
Takes place in: cytosol
Catalysed by: Caspase-3, cysteine-type endopeptidase activity (EC 3.4.22.-)
PMID: 10899937
Follows, from another pathway: Cleavage of Procaspase-3 by the apoptosome

(8) Caspase mediated cleavage of HIP-55
Reaction: SH3GLB2(1-430) → SH3GLB2(1-361) + SH3GLB2(362-431)
Takes place in: cytosol
Catalysed by: Caspase-3, cysteine-type endopeptidase activity (EC 3.4.22.-)
PMID: 11689006
Follows, from another pathway: Cleavage of Procaspase-3 by the apoptosome

(9) Caspase-mediated cleavage of vimentin at DSVD (85)
Reaction: VIM → VIM(86-466) + VIM(2-85)
Takes place in: cytosol
Catalysed by: Caspase-3, Caspase-7, cysteine-type endopeptidase activity (EC 3.4.22.-)
Where:
  Caspase-3, Caspase-7 = any of Caspase-3, Caspase-7
  Caspase-7 = complex of 2 CASP7(24-198):CASP7(207-303)
  CASP7(24-198):CASP7(207-303) = complex of CASP7(24-198), CASP7(207-303)
PMID: 11423904, 10469173
Follows, from another pathway: Cleavage of Procaspase-3 by the apoptosome; Cleavage of Procaspase-7 by the apoptosome; Dissociation of Caspase-7 from DIABLO:XIAP:Caspase-7

Participating genes (11): ADD1, CASP3, CASP6, CASP7, CASP8, GSN, LOC107050955, MAPT, SH3GLB2, SPTAN1, VIM

These steps make up the pathway: Caspase-mediated cleavage of cytoskeletal proteins
Reactome R-GGA-264870

Parent pathway: Apoptotic cleavage of cellular proteins

PMID: 12655297, 17254298, 17599937